One subsystem of EMBL GEMs Thermoanaerobacterium xylanolyticum LX 11, a genome-scale metabolic model of Thermoanaerobacterium xylanolyticum LX 11: 11 reactions and 8 genes.
The model file names no subsystems; reactions are grouped by the subsystem or pathway that their identifiers have in BiGG, VMH, KEGG or MetaCyc, so a group may be only a fragment of its pathway.

1. Acetate kinase, EC 2.7.2.15
   Acetate + ATP <=> Acetyl phosphate + ADP  (cytosol)
   Genes: WP_013788141.1

2. Phosphotransacetylase, EC 2.3.1.8
   Acetyl-CoA + Phosphate <=> Acetyl phosphate + Coenzyme A  (cytosol)
   Genes: WP_013788142.1 or WP_013788400.1

3. Aldose reductase (acetol)
   Acetol + H+ + Nicotinamide adenine dinucleotide phosphate - reduced => (S)-Propane-1,2-diol + Nicotinamide adenine dinucleotide phosphate  (cytosol)

4. Lactate racemase, EC 5.1.2.1
   L-Lactate <=> D-Lactate  (cytosol)
   Genes: WP_013788846.1

5. D-lactate dehydrogenase, EC 1.1.1.28
   D-Lactate + Nicotinamide adenine dinucleotide <=> H+ + Nicotinamide adenine dinucleotide - reduced + Pyruvate  (cytosol)

6. Pyruvate formate lyase, EC 2.3.1.54
   Coenzyme A + Pyruvate => Acetyl-CoA + Formate  (cytosol)
   Genes: WP_013786888.1 or (WP_013786888.1 and WP_013786889.1)

7. Acetaldehyde dehydrogenase (acetylating), EC 1.2.1.10
   Acetaldehyde + Coenzyme A + Nicotinamide adenine dinucleotide <=> Acetyl-CoA + H+ + Nicotinamide adenine dinucleotide - reduced  (cytosol)
   Genes: WP_013789042.1

8. Acetaldehyde dehydrogenase
   Acetyl-CoA + 2 H+ + 2 Nicotinamide adenine dinucleotide - reduced => Coenzyme A + Ethanol + 2 Nicotinamide adenine dinucleotide  (cytosol)
   Genes: WP_013789042.1

9. Alcohol dehydrogenase (ethanol), EC 1.1.1.71
   Ethanol + Nicotinamide adenine dinucleotide <=> Acetaldehyde + H+ + Nicotinamide adenine dinucleotide - reduced  (cytosol)
   Genes: WP_013789042.1

10. Alcohol dehydrogenase  reverse rxn  acetaldehyde   ethanol, EC 1.1.1.71
   Acetaldehyde + H+ + Nicotinamide adenine dinucleotide - reduced => Ethanol + Nicotinamide adenine dinucleotide  (cytosol)
   Genes: WP_013789042.1

11. Oxaloacetate decarboxylase, EC 4.1.1.3
   H+ + Oxaloacetate => CO2 + Pyruvate  (cytosol)
   Genes: WP_013788003.1

Genes: WP_013789042.1, WP_013788141.1, WP_013788846.1, WP_013788003.1, WP_013786888.1, WP_013786889.1, WP_013788142.1, WP_013788400.1

Subsystem: Pyruvate metabolism